Organism: Pseudomonas thivervalensis. Proteins placed by automatic annotation (unreviewed entries).

Sub-pathway: D-glycero-alpha-D-manno-heptose 7-phosphate and D-glycero-beta-D-manno-heptose 7-phosphate from sedoheptulose 7-phosphate
Step 1 of 1: D-sedoheptulose-7-phosphate isomerase (EC 5.3.1.28). Genes: gmhA (CEQ51_23190, A0A176NQG1)
  2 D-sedoheptulose 7-phosphate = D-glycero-alpha-D-manno-heptose 7-phosphate + D-glycero-beta-D-manno-heptose 7-phosphate [RHEA:27489]

Pathway: D-glycero-D-manno-heptose 7-phosphate biosynthesis (carbohydrate biosynthesis) in Pseudomonas thivervalensis.
